MapMan bin: Protein modification > phosphorylation > TKL protein kinase superfamily > RLCK-IX receptor-like protein kinase families > receptor-like protein kinase (RLCK-IXa)
Species: Digitaria exilis
Database: MapMan bin assignment (PLAZA 5.0)
Identifier: 18.4.1.39.1
Parent bin: Protein modification > phosphorylation > TKL protein kinase superfamily > RLCK-IX receptor-like protein kinase families

Genes assigned to this bin (5):
Dexi5B01G0037890, Dexi5B01G0037460, Dexi5A01G0038030, Dexi3A01G0025920, Dexi3B01G0026580
